Siroheme biosynthesis in Olleya namhaensis

Class: Porphyrin-containing compound metabolism. Proteins placed by automatic annotation (unreviewed entries).

Sub-pathway: sirohydrochlorin from precorrin-2
Step 1 of 1: precorrin-2 dehydrogenase (EC 1.3.1.76). Genes: SAMN05443431_102257 (A0A1I3L6M3)
  precorrin-2 + NAD(+) = sirohydrochlorin + NADH + 2 H(+) [RHEA:15613]
